Regulon: LOC103831745 targets (part 1 of 2)
Species: Brassica rapa
Database: PlantRegMap

Genes with the motif in their promoter (4079):
LOC103827515 LOC103827523 LOC103827527 LOC103827529 LOC103827555 LOC103827573 LOC103827600 LOC103827608 LOC103827616 LOC103827626 LOC103827634 LOC103827656 LOC103827676 LOC103827735 LOC103827745 LOC103827751 LOC103827790 LOC103827799 LOC103827803 LOC103827810 LOC103827829 LOC103827837 LOC103827860 LOC103827885 LOC103827901
LOC103827950 LOC103827954 LOC103827958 LOC103827973 LOC103827987 LOC103828023 LOC103828051 LOC103828059 LOC103828083 LOC103828093 LOC103828105 LOC103828137 LOC103828169 LOC103828172 LOC103828188 LOC103828201 LOC103828219 LOC103828224 LOC103828226 LOC103828227 LOC103828266 LOC103828343 LOC103828346 LOC103828365 LOC103828374
LOC103828383 LOC103828391 LOC103828393 LOC103828407 LOC103828421 LOC103828434 LOC103828454 LOC103828455 LOC103828498 LOC103828504 LOC103828507 LOC103828513 LOC103828547 LOC103828548 LOC103828553 LOC103828555 LOC103828558 LOC103828561 LOC103828568 LOC103828577 LOC103828579 LOC103828635 LOC103828637 LOC103828652 LOC103828657
LOC103828666 LOC103828733 LOC103828752 LOC103828779 LOC103828789 LOC103828802 LOC103828805 LOC103828817 LOC103828822 LOC103828829 LOC103828831 LOC103828837 LOC103828838 LOC103828885 LOC103828895 LOC103828909 LOC103828928 LOC103828930 LOC103828955 LOC103828964 LOC103828973 LOC103828995 LOC103829004 LOC103829010 LOC103829022
LOC103829038 LOC103829051 LOC103829063 LOC103829064 LOC103829077 LOC103829081 LOC103829085 LOC103829086 LOC103829116 LOC103829119 LOC103829121 LOC103829125 LOC103829143 LOC103829149 LOC103829151 LOC103829164 LOC103829194 LOC103829196 LOC103829200 LOC103829201 LOC103829215 LOC103829277 LOC103829297 LOC103829304 LOC103829315
LOC103829334 LOC103829356 LOC103829359 LOC103829389 LOC103829394 LOC103829425 LOC103829432 LOC103829433 LOC103829453 LOC103829455 LOC103829456 LOC103829460 LOC103829469 LOC103829517 LOC103829518 LOC103829525 LOC103829527 LOC103829546 LOC103829554 LOC103829556 LOC103829558 LOC103829599 LOC103829603 LOC103829609 LOC103829612
LOC103829639 LOC103829648 LOC103829668 LOC103829671 LOC103829674 LOC103829681 LOC103829705 LOC103829718 LOC103829790 LOC103829803 LOC103829804 LOC103829810 LOC103829825 LOC103829826 LOC103829828 LOC103829841 LOC103829842 LOC103829853 LOC103829876 LOC103829878 LOC103829885 LOC103829903 LOC103829910 LOC103829941 LOC103829942
LOC103829952 LOC103829958 LOC103829960 LOC103829976 LOC103829989 LOC103830004 LOC103830049 LOC103830052 LOC103830064 LOC103830065 LOC103830093 LOC103830097 LOC103830102 LOC103830124 LOC103830135 LOC103830141 LOC103830144 LOC103830146 LOC103830172 LOC103830178 LOC103830210 LOC103830233 LOC103830254 LOC103830261 LOC103830271
LOC103830273 LOC103830278 LOC103830281 LOC103830295 LOC103830312 LOC103830322 LOC103830329 LOC103830343 LOC103830344 LOC103830351 LOC103830365 LOC103830370 LOC103830372 LOC103830386 LOC103830395 LOC103830397 LOC103830398 LOC103830399 LOC103830438 LOC103830444 LOC103830447 LOC103830448 LOC103830450 LOC103830492 LOC103830501
LOC103830504 LOC103830564 LOC103830590 LOC103830608 LOC103830632 LOC103830635 LOC103830654 LOC103830661 LOC103830685 LOC103830697 LOC103830713 LOC103830723 LOC103830735 LOC103830755 LOC103830759 LOC103830761 LOC103830762 LOC103830805 LOC103830806 LOC103830808 LOC103830813 LOC103830817 LOC103830825 LOC103830832 LOC103830840
LOC103830856 LOC103830857 LOC103830860 LOC103830872 LOC103830910 LOC103830938 LOC103830960 LOC103830980 LOC103830982 LOC103830986 LOC103830987 LOC103831007 LOC103831019 LOC103831039 LOC103831043 LOC103831053 LOC103831065 LOC103831080 LOC103831094 LOC103831098 LOC103831113 LOC103831147 LOC103831150 LOC103831165 LOC103831173
LOC103831220 LOC103831273 LOC103831287 LOC103831299 LOC103831316 LOC103831356 LOC103831380 LOC103831393 LOC103831397 LOC103831403 LOC103831409 LOC103831424 LOC103831429 LOC103831441 LOC103831442 LOC103831453 LOC103831493 LOC103831507 LOC103831508 LOC103831511 LOC103831514 LOC103831530 LOC103831537 LOC103831542 LOC103831544
LOC103831546 LOC103831554 LOC103831560 LOC103831575 LOC103831576 LOC103831595 LOC103831639 LOC103831658 LOC103831670 LOC103831682 LOC103831683 LOC103831688 LOC103831693 LOC103831694 LOC103831697 LOC103831698 LOC103831699 LOC103831704 LOC103831720 LOC103831743 LOC103831756 LOC103831780 LOC103831784 LOC103831788 LOC103831793
LOC103831803 LOC103831810 LOC103831849 LOC103831860 LOC103831863 LOC103831867 LOC103831868 LOC103831881 LOC103831886 LOC103831890 LOC103831905 LOC103831906 LOC103831909 LOC103831910 LOC103831911 LOC103831920 LOC103831925 LOC103831945 LOC103831950 LOC103831978 LOC103831979 LOC103831986 LOC103831993 LOC103832011 LOC103832015
LOC103832016 LOC103832043 LOC103832059 LOC103832060 LOC103832066 LOC103832089 LOC103832092 LOC103832104 LOC103832118 LOC103832145 LOC103832165 LOC103832170 LOC103832171 LOC103832181 LOC103832189 LOC103832200 LOC103832205 LOC103832216 LOC103832217 LOC103832226 LOC103832231 LOC103832242 LOC103832254 LOC103832258 LOC103832262
LOC103832270 LOC103832276 LOC103832299 LOC103832310 LOC103832311 LOC103832342 LOC103832347 LOC103832350 LOC103832353 LOC103832354 LOC103832365 LOC103832366 LOC103832368 LOC103832375 LOC103832392 LOC103832397 LOC103832427 LOC103832444 LOC103832446 LOC103832457 LOC103832461 LOC103832463 LOC103832466 LOC103832474 LOC103832480
LOC103832481 LOC103832504 LOC103832509 LOC103832516 LOC103832521 LOC103832530 LOC103832540 LOC103832552 LOC103832556 LOC103832557 LOC103832566 LOC103832579 LOC103832591 LOC103832596 LOC103832610 LOC103832712 LOC103832713 LOC103832734 LOC103832750 LOC103832764 LOC103832766 LOC103832768 LOC103832772 LOC103832776 LOC103832789
LOC103832827 LOC103832837 LOC103832839 LOC103832847 LOC103832866 LOC103832871 LOC103832873 LOC103832876 LOC103832884 LOC103832887 LOC103832915 LOC103832918 LOC103832921 LOC103832949 LOC103832954 LOC103832959 LOC103832970 LOC103832972 LOC103832998 LOC103833005 LOC103833011 LOC103833029 LOC103833039 LOC103833076 LOC103833081
LOC103833082 LOC103833088 LOC103833089 LOC103833092 LOC103833109 LOC103833110 LOC103833164 LOC103833166 LOC103833167 LOC103833181 LOC103833187 LOC103833190 LOC103833194 LOC103833216 LOC103833218 LOC103833222 LOC103833226 LOC103833244 LOC103833282 LOC103833304 LOC103833325 LOC103833358 LOC103833360 LOC103833361 LOC103833388
LOC103833399 LOC103833400 LOC103833405 LOC103833413 LOC103833414 LOC103833420 LOC103833451 LOC103833482 LOC103833493 LOC103833503 LOC103833513 LOC103833521 LOC103833528 LOC103833539 LOC103833541 LOC103833543 LOC103833554 LOC103833566 LOC103833616 LOC103833635 LOC103833656 LOC103833663 LOC103833670 LOC103833675 LOC103833677
LOC103833699 LOC103833701 LOC103833703 LOC103833726 LOC103833728 LOC103833737 LOC103833739 LOC103833745 LOC103833764 LOC103833771 LOC103833782 LOC103833792 LOC103833804 LOC103833828 LOC103833834 LOC103833848 LOC103833891 LOC103833896 LOC103833903 LOC103833905 LOC103833938 LOC103833955 LOC103833963 LOC103833973 LOC103833982
LOC103833984 LOC103833989 LOC103834021 LOC103834031 LOC103834037 LOC103834038 LOC103834041 LOC103834044 LOC103834062 LOC103834075 LOC103834101 LOC103834105 LOC103834111 LOC103834112 LOC103834113 LOC103834128 LOC103834135 LOC103834139 LOC103834150 LOC103834156 LOC103834183 LOC103834203 LOC103834206 LOC103834207 LOC103834208
LOC103834209 LOC103834212 LOC103834214 LOC103834230 LOC103834253 LOC103834267 LOC103834277 LOC103834312 LOC103834320 LOC103834329 LOC103834331 LOC103834332 LOC103834366 LOC103834382 LOC103834385 LOC103834389 LOC103834396 LOC103834426 LOC103834440 LOC103834441 LOC103834443 LOC103834454 LOC103834465 LOC103834476 LOC103834484
LOC103834492 LOC103834517 LOC103834533 LOC103834543 LOC103834545 LOC103834566 LOC103834589 LOC103834625 LOC103834649 LOC103834650 LOC103834658 LOC103834664 LOC103834672 LOC103834686 LOC103834696 LOC103834700 LOC103834714 LOC103834716 LOC103834721 LOC103834752 LOC103834778 LOC103834789 LOC103834790 LOC103834791 LOC103834814
LOC103834829 LOC103834842 LOC103834853 LOC103834858 LOC103834865 LOC103834876 LOC103834884 LOC103834900 LOC103834935 LOC103834945 LOC103834946 LOC103834966 LOC103834982 LOC103835051 LOC103835094 LOC103835101 LOC103835112 LOC103835133 LOC103835147 LOC103835148 LOC103835161 LOC103835167 LOC103835170 LOC103835177 LOC103835201
LOC103835203 LOC103835204 LOC103835208 LOC103835209 LOC103835213 LOC103835235 LOC103835238 LOC103835240 LOC103835242 LOC103835244 LOC103835252 LOC103835267 LOC103835280 LOC103835288 LOC103835301 LOC103835303 LOC103835316 LOC103835322 LOC103835326 LOC103835335 LOC103835346 LOC103835352 LOC103835372 LOC103835373 LOC103835391
LOC103835398 LOC103835408 LOC103835440 LOC103835444 LOC103835470 LOC103835474 LOC103835476 LOC103835484 LOC103835490 LOC103835501 LOC103835505 LOC103835516 LOC103835524 LOC103835525 LOC103835526 LOC103835556 LOC103835558 LOC103835566 LOC103835588 LOC103835610 LOC103835618 LOC103835626 LOC103835629 LOC103835634 LOC103835652
LOC103835666 LOC103835673 LOC103835676 LOC103835739 LOC103835740 LOC103835742 LOC103835768 LOC103835791 LOC103835796 LOC103835800 LOC103835821 LOC103835823 LOC103835830 LOC103835831 LOC103835853 LOC103835855 LOC103835863 LOC103835868 LOC103835874 LOC103835875 LOC103835899 LOC103835901 LOC103835904 LOC103835917 LOC103835923
LOC103835965 LOC103835967 LOC103835988 LOC103835990 LOC103835997 LOC103836005 LOC103836011 LOC103836016 LOC103836025 LOC103836038 LOC103836044 LOC103836051 LOC103836054 LOC103836085 LOC103836086 LOC103836089 LOC103836129 LOC103836138 LOC103836139 LOC103836163 LOC103836177 LOC103836198 LOC103836249 LOC103836274 LOC103836282
LOC103836284 LOC103836297 LOC103836337 LOC103836353 LOC103836375 LOC103836400 LOC103836433 LOC103836440 LOC103836441 LOC103836448 LOC103836455 LOC103836457 LOC103836464 LOC103836489 LOC103836490 LOC103836491 LOC103836506 LOC103836508 LOC103836512 LOC103836513 LOC103836514 LOC103836590 LOC103836598 LOC103836599 LOC103836609
LOC103836630 LOC103836632 LOC103836634 LOC103836638 LOC103836669 LOC103836686 LOC103836697 LOC103836703 LOC103836716 LOC103836718 LOC103836719 LOC103836729 LOC103836740 LOC103836754 LOC103836785 LOC103836789 LOC103836808 LOC103836853 LOC103836854 LOC103836878 LOC103836892 LOC103836893 LOC103836897 LOC103836924 LOC103836944
LOC103836946 LOC103836952 LOC103836953 LOC103836977 LOC103836983 LOC103836994 LOC103837007 LOC103837029 LOC103837031 LOC103837051 LOC103837052 LOC103837076 LOC103837077 LOC103837083 LOC103837090 LOC103837106 LOC103837110 LOC103837117 LOC103837122 LOC103837129 LOC103837134 LOC103837138 LOC103837140 LOC103837142 LOC103837155
LOC103837174 LOC103837176 LOC103837186 LOC103837187 LOC103837217 LOC103837239 LOC103837265 LOC103837268 LOC103837277 LOC103837294 LOC103837310 LOC103837320 LOC103837321 LOC103837345 LOC103837369 LOC103837370 LOC103837377 LOC103837405 LOC103837413 LOC103837434 LOC103837466 LOC103837473 LOC103837476 LOC103837477 LOC103837481
LOC103837485 LOC103837486 LOC103837503 LOC103837509 LOC103837515 LOC103837516 LOC103837518 LOC103837523 LOC103837525 LOC103837540 LOC103837542 LOC103837543 LOC103837550 LOC103837564 LOC103837571 LOC103837581 LOC103837586 LOC103837593 LOC103837601 LOC103837602 LOC103837603 LOC103837605 LOC103837606 LOC103837610 LOC103837613
LOC103837638 LOC103837667 LOC103837669 LOC103837670 LOC103837672 LOC103837679 LOC103837695 LOC103837704 LOC103837711 LOC103837717 LOC103837721 LOC103837725 LOC103837738 LOC103837742 LOC103837748 LOC103837776 LOC103837787 LOC103837831 LOC103837837 LOC103837844 LOC103837845 LOC103837852 LOC103837868 LOC103837871 LOC103837897
LOC103837904 LOC103837923 LOC103837929 LOC103837950 LOC103837961 LOC103837970 LOC103837971 LOC103837974 LOC103837976 LOC103837981 LOC103838005 LOC103838018 LOC103838022 LOC103838039 LOC103838043 LOC103838059 LOC103838060 LOC103838079 LOC103838090 LOC103838095 LOC103838115 LOC103838116 LOC103838125 LOC103838139 LOC103838140
LOC103838144 LOC103838155 LOC103838196 LOC103838203 LOC103838204 LOC103838210 LOC103838212 LOC103838220 LOC103838221 LOC103838223 LOC103838227 LOC103838233 LOC103838234 LOC103838238 LOC103838240 LOC103838253 LOC103838256 LOC103838257 LOC103838263 LOC103838288 LOC103838294 LOC103838295 LOC103838305 LOC103838328 LOC103838335
LOC103838340 LOC103838362 LOC103838370 LOC103838382 LOC103838416 LOC103838459 LOC103838502 LOC103838512 LOC103838515 LOC103838518 LOC103838534 LOC103838559 LOC103838577 LOC103838591 LOC103838593 LOC103838606 LOC103838620 LOC103838652 LOC103838669 LOC103838676 LOC103838684 LOC103838686 LOC103838718 LOC103838719 LOC103838726
LOC103838732 LOC103838786 LOC103838804 LOC103838812 LOC103838817 LOC103838856 LOC103838881 LOC103838908 LOC103838914 LOC103838930 LOC103838946 LOC103838956 LOC103838959 LOC103839001 LOC103839029 LOC103839030 LOC103839040 LOC103839046 LOC103839051 LOC103839052 LOC103839055 LOC103839067 LOC103839068 LOC103839075 LOC103839090
LOC103839096 LOC103839103 LOC103839105 LOC103839107 LOC103839108 LOC103839141 LOC103839144 LOC103839161 LOC103839169 LOC103839174 LOC103839176 LOC103839188 LOC103839198 LOC103839241 LOC103839260 LOC103839263 LOC103839276 LOC103839321 LOC103839324 LOC103839325 LOC103839366 LOC103839367 LOC103839370 LOC103839436 LOC103839449
LOC103839464 LOC103839476 LOC103839489 LOC103839493 LOC103839501 LOC103839511 LOC103839514 LOC103839524 LOC103839532 LOC103839533 LOC103839539 LOC103839555 LOC103839558 LOC103839574 LOC103839601 LOC103839604 LOC103839619 LOC103839622 LOC103839644 LOC103839660 LOC103839661 LOC103839671 LOC103839679 LOC103839688 LOC103839695
LOC103839703 LOC103839709 LOC103839710 LOC103839718 LOC103839722 LOC103839723 LOC103839735 LOC103839746 LOC103839763 LOC103839768 LOC103839780 LOC103839813 LOC103839815 LOC103839875 LOC103839892 LOC103839903 LOC103839906 LOC103839928 LOC103839929 LOC103839937 LOC103839947 LOC103839955 LOC103839971 LOC103840022 LOC103840023
LOC103840034 LOC103840035 LOC103840055 LOC103840066 LOC103840067 LOC103840096 LOC103840106 LOC103840142 LOC103840153 LOC103840154 LOC103840155 LOC103840163 LOC103840165 LOC103840168 LOC103840171 LOC103840176 LOC103840178 LOC103840181 LOC103840190 LOC103840210 LOC103840211 LOC103840219 LOC103840344 LOC103840360 LOC103840369
LOC103840391 LOC103840392 LOC103840397 LOC103840406 LOC103840424 LOC103840428 LOC103840431 LOC103840442 LOC103840453 LOC103840472 LOC103840487 LOC103840509 LOC103840525 LOC103840535 LOC103840553 LOC103840570 LOC103840585 LOC103840598 LOC103840607 LOC103840618 LOC103840620 LOC103840623 LOC103840641 LOC103840646 LOC103840670
LOC103840676 LOC103840678 LOC103840688 LOC103840702 LOC103840710 LOC103840724 LOC103840729 LOC103840772 LOC103840782 LOC103840799 LOC103840802 LOC103840828 LOC103840841 LOC103840891 LOC103840900 LOC103840906 LOC103840913 LOC103840925 LOC103840945 LOC103840970 LOC103840971 LOC103840977 LOC103840978 LOC103841026 LOC103841052
LOC103841053 LOC103841057 LOC103841058 LOC103841059 LOC103841073 LOC103841075 LOC103841081 LOC103841104 LOC103841116 LOC103841121 LOC103841122 LOC103841125 LOC103841129 LOC103841130 LOC103841131 LOC103841148 LOC103841150 LOC103841157 LOC103841159 LOC103841160 LOC103841170 LOC103841194 LOC103841209 LOC103841214 LOC103841216
LOC103841232 LOC103841233 LOC103841248 LOC103841269 LOC103841273 LOC103841283 LOC103841284 LOC103841285 LOC103841286 LOC103841303 LOC103841308 LOC103841311 LOC103841319 LOC103841323 LOC103841326 LOC103841346 LOC103841359 LOC103841360 LOC103841361 LOC103841366 LOC103841367 LOC103841396 LOC103841401 LOC103841409 LOC103841412
LOC103841437 LOC103841469 LOC103841472 LOC103841511 LOC103841515 LOC103841528 LOC103841541 LOC103841550 LOC103841551 LOC103841554 LOC103841557 LOC103841570 LOC103841572 LOC103841576 LOC103841579 LOC103841585 LOC103841589 LOC103841591 LOC103841599 LOC103841612 LOC103841613 LOC103841624 LOC103841628 LOC103841647 LOC103841649
LOC103841652 LOC103841656 LOC103841661 LOC103841665 LOC103841666 LOC103841670 LOC103841672 LOC103841689 LOC103841694 LOC103841699 LOC103841705 LOC103841707 LOC103841722 LOC103841727 LOC103841734 LOC103841740 LOC103841744 LOC103841749 LOC103841764 LOC103841785 LOC103841801 LOC103841808 LOC103841818 LOC103841829 LOC103841861
LOC103841897 LOC103841919 LOC103841921 LOC103841927 LOC103841929 LOC103841933 LOC103841935 LOC103841986 LOC103842040 LOC103842045 LOC103842054 LOC103842067 LOC103842068 LOC103842082 LOC103842098 LOC103842108 LOC103842112 LOC103842116 LOC103842117 LOC103842129 LOC103842160 LOC103842166 LOC103842175 LOC103842177 LOC103842178
LOC103842183 LOC103842190 LOC103842199 LOC103842200 LOC103842207 LOC103842212 LOC103842244 LOC103842248 LOC103842254 LOC103842255 LOC103842276 LOC103842277 LOC103842281 LOC103842283 LOC103842298 LOC103842306 LOC103842315 LOC103842317 LOC103842343 LOC103842348 LOC103842355 LOC103842358 LOC103842361 LOC103842378 LOC103842429
LOC103842441 LOC103842458 LOC103842460 LOC103842497 LOC103842498 LOC103842499 LOC103842514 LOC103842520 LOC103842525 LOC103842529 LOC103842541 LOC103842542 LOC103842550 LOC103842559 LOC103842575 LOC103842581 LOC103842584 LOC103842595 LOC103842625 LOC103842631 LOC103842641 LOC103842676 LOC103842689 LOC103842690 LOC103842696
LOC103842698 LOC103842707 LOC103842716 LOC103842741 LOC103842759 LOC103842765 LOC103842777 LOC103842782 LOC103842785 LOC103842792 LOC103842794 LOC103842799 LOC103842809 LOC103842811 LOC103842850 LOC103842855 LOC103842862 LOC103842865 LOC103842872 LOC103842873 LOC103842879 LOC103842881 LOC103842904 LOC103842906 LOC103842925
LOC103842928 LOC103842935 LOC103842938 LOC103842946 LOC103842952 LOC103842954 LOC103842981 LOC103843008 LOC103843027 LOC103843028 LOC103843051 LOC103843061 LOC103843098 LOC103843126 LOC103843134 LOC103843157 LOC103843172 LOC103843177 LOC103843180 LOC103843186 LOC103843197 LOC103843204 LOC103843205 LOC103843209 LOC103843242
LOC103843264 LOC103843266 LOC103843274 LOC103843275 LOC103843280 LOC103843330 LOC103843332 LOC103843341 LOC103843342 LOC103843350 LOC103843356 LOC103843375 LOC103843376 LOC103843422 LOC103843424 LOC103843432 LOC103843434 LOC103843447 LOC103843448 LOC103843463 LOC103843464 LOC103843496 LOC103843497 LOC103843500 LOC103843505
LOC103843515 LOC103843518 LOC103843519 LOC103843535 LOC103843547 LOC103843548 LOC103843550 LOC103843557 LOC103843560 LOC103843588 LOC103843591 LOC103843593 LOC103843594 LOC103843612 LOC103843633 LOC103843639 LOC103843649 LOC103843655 LOC103843666 LOC103843671 LOC103843672 LOC103843674 LOC103843679 LOC103843684 LOC103843691
LOC103843692 LOC103843715 LOC103843729 LOC103843752 LOC103843760 LOC103843765 LOC103843775 LOC103843781 LOC103843805 LOC103843811 LOC103843814 LOC103843815 LOC103843816 LOC103843819 LOC103843827 LOC103843828 LOC103843854 LOC103843855 LOC103843869 LOC103843890 LOC103843891 LOC103843914 LOC103843955 LOC103843958 LOC103843965
LOC103843969 LOC103843972 LOC103843973 LOC103843974 LOC103844010 LOC103844015 LOC103844019 LOC103844033 LOC103844040 LOC103844053 LOC103844062 LOC103844063 LOC103844064 LOC103844070 LOC103844080 LOC103844101 LOC103844103 LOC103844149 LOC103844152 LOC103844163 LOC103844170 LOC103844177 LOC103844178 LOC103844196 LOC103844198
LOC103844221 LOC103844233 LOC103844234 LOC103844239 LOC103844240 LOC103844258 LOC103844259 LOC103844270 LOC103844283 LOC103844297 LOC103844310 LOC103844320 LOC103844323 LOC103844331 LOC103844332 LOC103844344 LOC103844353 LOC103844368 LOC103844370 LOC103844373 LOC103844374 LOC103844386 LOC103844391 LOC103844400 LOC103844401
LOC103844411 LOC103844412 LOC103844426 LOC103844513 LOC103844516 LOC103844523 LOC103844551 LOC103844556 LOC103844558 LOC103844560 LOC103844572 LOC103844582 LOC103844595 LOC103844603 LOC103844604 LOC103844605 LOC103844610 LOC103844636 LOC103844642 LOC103844672 LOC103844675 LOC103844699 LOC103844719 LOC103844739 LOC103844756
LOC103844776 LOC103844789 LOC103844794 LOC103844801 LOC103844828 LOC103844836 LOC103844839 LOC103844845 LOC103844851 LOC103844864 LOC103844868 LOC103844890 LOC103844921 LOC103844958 LOC103844997 LOC103845000 LOC103845003 LOC103845047 LOC103845049 LOC103845071 LOC103845095 LOC103845099 LOC103845100 LOC103845117 LOC103845130
LOC103845143 LOC103845144 LOC103845145 LOC103845166 LOC103845181 LOC103845183 LOC103845185 LOC103845193 LOC103845218 LOC103845221 LOC103845224 LOC103845226 LOC103845235 LOC103845247 LOC103845248 LOC103845249 LOC103845250 LOC103845252 LOC103845265 LOC103845271 LOC103845276 LOC103845278 LOC103845307 LOC103845310 LOC103845311
LOC103845327 LOC103845333 LOC103845335 LOC103845369 LOC103845380 LOC103845384 LOC103845415 LOC103845416 LOC103845434 LOC103845461 LOC103845474 LOC103845477 LOC103845480 LOC103845511 LOC103845519 LOC103845524 LOC103845546 LOC103845554 LOC103845602 LOC103845603 LOC103845608 LOC103845613 LOC103845618 LOC103845623 LOC103845631
LOC103845634 LOC103845672 LOC103845685 LOC103845700 LOC103845706 LOC103845707 LOC103845710 LOC103845712 LOC103845741 LOC103845751 LOC103845760 LOC103845765 LOC103845772 LOC103845779 LOC103845788 LOC103845791 LOC103845804 LOC103845805 LOC103845822 LOC103845826 LOC103845836 LOC103845855 LOC103845857 LOC103845875 LOC103845888
LOC103845891 LOC103845896 LOC103845897 LOC103845916 LOC103845918 LOC103845930 LOC103845944 LOC103845968 LOC103845980 LOC103845981 LOC103846022 LOC103846034 LOC103846056 LOC103846076 LOC103846080 LOC103846085 LOC103846098 LOC103846099 LOC103846109 LOC103846116 LOC103846119 LOC103846138 LOC103846141 LOC103846153 LOC103846176
LOC103846192 LOC103846208 LOC103846211 LOC103846215 LOC103846231 LOC103846234 LOC103846258 LOC103846285 LOC103846289 LOC103846290 LOC103846292 LOC103846293 LOC103846294 LOC103846299 LOC103846300 LOC103846309 LOC103846342 LOC103846367 LOC103846374 LOC103846377 LOC103846383 LOC103846388 LOC103846389 LOC103846417 LOC103846430
LOC103846452 LOC103846463 LOC103846468 LOC103846469 LOC103846476 LOC103846495 LOC103846498 LOC103846505 LOC103846514 LOC103846516 LOC103846517 LOC103846520 LOC103846523 LOC103846524 LOC103846535 LOC103846569 LOC103846584 LOC103846587 LOC103846600 LOC103846614 LOC103846626 LOC103846641 LOC103846642 LOC103846643 LOC103846676
LOC103846694 LOC103846702 LOC103846714 LOC103846753 LOC103846757 LOC103846760 LOC103846783 LOC103846785 LOC103846815 LOC103846822 LOC103846843 LOC103846844 LOC103846859 LOC103846873 LOC103846885 LOC103846898 LOC103846899 LOC103846904 LOC103846906 LOC103846909 LOC103846943 LOC103846968 LOC103846972 LOC103846975 LOC103846977
LOC103846984 LOC103846996 LOC103847001 LOC103847043 LOC103847055 LOC103847073 LOC103847083 LOC103847085 LOC103847086 LOC103847087 LOC103847097 LOC103847113 LOC103847114 LOC103847121 LOC103847123 LOC103847133 LOC103847139 LOC103847158 LOC103847168 LOC103847174 LOC103847181 LOC103847190 LOC103847201 LOC103847205 LOC103847210
LOC103847215 LOC103847225 LOC103847236 LOC103847245 LOC103847250 LOC103847252 LOC103847258 LOC103847268 LOC103847272 LOC103847273 LOC103847286 LOC103847307 LOC103847317 LOC103847325 LOC103847330 LOC103847338 LOC103847347 LOC103847353 LOC103847360 LOC103847362 LOC103847379 LOC103847402 LOC103847417 LOC103847419 LOC103847420
LOC103847452 LOC103847462 LOC103847465 LOC103847473 LOC103847475 LOC103847483 LOC103847487 LOC103847508 LOC103847515 LOC103847523 LOC103847524 LOC103847530 LOC103847541 LOC103847552 LOC103847555 LOC103847558 LOC103847576 LOC103847578 LOC103847583 LOC103847585 LOC103847586 LOC103847595 LOC103847623 LOC103847650 LOC103847659
LOC103847662 LOC103847670 LOC103847671 LOC103847690 LOC103847697 LOC103847716 LOC103847730 LOC103847761 LOC103847769 LOC103847802 LOC103847839 LOC103847841 LOC103847861 LOC103847914 LOC103847922 LOC103847942 LOC103847962 LOC103847967 LOC103847968 LOC103847980 LOC103848014 LOC103848033 LOC103848039 LOC103848046 LOC103848047
LOC103848074 LOC103848078 LOC103848094 LOC103848121 LOC103848142 LOC103848166 LOC103848180 LOC103848188 LOC103848195 LOC103848204 LOC103848208 LOC103848214 LOC103848218 LOC103848223 LOC103848231 LOC103848234 LOC103848245 LOC103848257 LOC103848262 LOC103848271 LOC103848278 LOC103848285 LOC103848295 LOC103848330 LOC103848356
LOC103848377 LOC103848389 LOC103848400 LOC103848404 LOC103848423 LOC103848425 LOC103848447 LOC103848448 LOC103848455 LOC103848458 LOC103848477 LOC103848501 LOC103848504 LOC103848511 LOC103848521 LOC103848523 LOC103848533 LOC103848535 LOC103848560 LOC103848569 LOC103848574 LOC103848582 LOC103848589 LOC103848593 LOC103848598
LOC103848610 LOC103848617 LOC103848631 LOC103848634 LOC103848635 LOC103848638 LOC103848673 LOC103848686 LOC103848699 LOC103848711 LOC103848727 LOC103848731 LOC103848748 LOC103848765 LOC103848773 LOC103848799 LOC103848811 LOC103848816 LOC103848837 LOC103848842 LOC103848853 LOC103848861 LOC103848862 LOC103848880 LOC103848884
LOC103848886 LOC103848914 LOC103848933 LOC103848947 LOC103848955 LOC103848993 LOC103849000 LOC103849040 LOC103849056 LOC103849071 LOC103849104 LOC103849126 LOC103849134 LOC103849153 LOC103849178 LOC103849197 LOC103849206 LOC103849211 LOC103849220 LOC103849227 LOC103849243 LOC103849253 LOC103849273 LOC103849282 LOC103849290
LOC103849292 LOC103849298 LOC103849307 LOC103849316 LOC103849359 LOC103849401 LOC103849421 LOC103849459 LOC103849467 LOC103849481 LOC103849485 LOC103849498 LOC103849509 LOC103849537 LOC103849567 LOC103849584 LOC103849585 LOC103849596 LOC103849598 LOC103849612 LOC103849634 LOC103849635 LOC103849639 LOC103849640 LOC103849653
LOC103849661 LOC103849665 LOC103849673 LOC103849686 LOC103849690 LOC103849698 LOC103849710 LOC103849753 LOC103849767 LOC103849768 LOC103849773 LOC103849775 LOC103849778 LOC103849809 LOC103849810 LOC103849811 LOC103849823 LOC103849824 LOC103849829 LOC103849830 LOC103849859 LOC103849863 LOC103849864 LOC103849909 LOC103849936
LOC103849949 LOC103849952 LOC103849953 LOC103849980 LOC103850000 LOC103850040 LOC103850071 LOC103850073 LOC103850074 LOC103850076 LOC103850077 LOC103850096 LOC103850098 LOC103850103 LOC103850105 LOC103850122 LOC103850130 LOC103850153 LOC103850158 LOC103850178 LOC103850180 LOC103850191 LOC103850226 LOC103850233 LOC103850236
LOC103850272 LOC103850285 LOC103850296 LOC103850299 LOC103850308 LOC103850348 LOC103850356 LOC103850361 LOC103850376 LOC103850377 LOC103850396 LOC103850402 LOC103850415 LOC103850429 LOC103850436 LOC103850454 LOC103850466 LOC103850471 LOC103850498 LOC103850513 LOC103850519 LOC103850533 LOC103850542 LOC103850545 LOC103850560
LOC103850572 LOC103850575 LOC103850578 LOC103850583 LOC103850584 LOC103850585 LOC103850610 LOC103850612 LOC103850618 LOC103850620 LOC103850651 LOC103850653 LOC103850676 LOC103850679 LOC103850680 LOC103850681 LOC103850699 LOC103850708 LOC103850721 LOC103850774 LOC103850779 LOC103850780 LOC103850782 LOC103850793 LOC103850804
LOC103850821 LOC103850827 LOC103850836 LOC103850850 LOC103850857 LOC103850873 LOC103850875 LOC103850909 LOC103850911 LOC103850913 LOC103850925 LOC103850929 LOC103850931 LOC103850934 LOC103850953 LOC103850961 LOC103850962 LOC103850966 LOC103850981 LOC103850991 LOC103851015 LOC103851018 LOC103851028 LOC103851038 LOC103851044
